Organism: Solanum lycopersicum
Source: MapMan bin assignment (PLAZA 5.0)

Genes assigned to this bin (3):
- LOC101247489 (transcription initiation factor TFIID subunit 13)
- LOC101248069 (transcription initiation factor TFIID subunit 13)
- Solyc06g036200.2

MapMan bin: RNA biosynthesis > RNA polymerase II-dependent transcription > transcription co-activation > TFIId complex > component SPT3/TAF13
Identifier: 15.3.4.2.8
Parent bin: RNA biosynthesis > RNA polymerase II-dependent transcription > transcription co-activation > TFIId complex
